Organism: Thellungiella parvula
Source: TparvulaCyc enzyme list, placed on PMN pathways by enzyme name (computationally predicted pathway/genome database)

Reaction steps:
1. formaldehyde + a tetrahydrofolate => a 5,10-methylenetetrahydrofolate + H2O (EC 2.1.2; spontaneous)
2. a 5,10-methylenetetrahydrofolate + NADP+ <=> a 5,10-methenyltetrahydrofolate + NADPH (EC 1.5.1.5)
   enzyme: methylenetetrahydrofolate dehydrogenase, encoded by TP4G21000, TP6G00640, TP3G10510
3. a 5,10-methenyltetrahydrofolate + H2O <=> an N10-formyltetrahydrofolate + H+ (EC 3.5.4.9)
   enzyme: methenyltetrahydrofolate cyclohydrolase, encoded by TP4G21000, TP6G00640, TP3G10510
4. an N10-formyltetrahydrofolate + H2O => a tetrahydrofolate + formate + H+ (EC 3.5.1.10)
   enzyme: formyltetrahydrofolate deformylase, encoded by TP7G16820, TP2G12140

Genes (5): TP4G21000, TP6G00640, TP3G10510, TP7G16820, TP2G12140

Pathway name: formaldehyde oxidation VII (THF pathway)

Identifier: PWY-7909
Pathway class: Formaldehyde Oxidation
Linked pathways: formate -> formate assimilation into 5,10-methylenetetrahydrofolate -> formate oxidation to CO2
Evidence in the reference record: computational
